Organism: Macaca mulatta

Receptors in cell-cell communication lists:
1. ITGAM: listed by ConnectomeDB2025; inferred from the human pair; PMID 2835359
2. ITGB2: listed by ConnectomeDB2025; inferred from the human pair; PMID 2835359

Ligand: F10